EMBL GEMs Idiomarina indica CGMCC 1 10824: 4 hydroxyphenylacetate catabolism
Organism: Idiomarina indica CGMCC 1 10824
7 reactions and 1 gene.
The model file names no subsystems; reactions are grouped by the subsystem or pathway that their identifiers have in BiGG, VMH, KEGG or MetaCyc, so a group may be only a fragment of its pathway.

1. 4 hydroxyphenylacetate 3 monooxygenase FADH2 (4HOXPACMOF), EC 1.14.14.9
   FADH2 + O2 + 4-Hydroxyphenylacetate -> FAD + H2O + 3-4-Dihydroxyphenylacetate  (cytosol)

2. 3 4 dihydroxyphenylacetate 2 3 dioxygenase (DHPDO), EC 1.13.11.15
   O2 + 3-4-Dihydroxyphenylacetate -> H+ + 2-Hydroxy-5-carboxymethylmuconate-Semialdehyde  (cytosol)

3. 4 carboxy 2 hydroxymuconate 6 semialdehyde dehydrogenase (CMCMSAD), EC 1.2.1.60
   H2O + NAD+ + 2-Hydroxy-5-carboxymethylmuconate-Semialdehyde -> 2 H+ + NADH + 5-Carboxymethyl-2-hydroxymuconate  (cytosol)

4. 5 carboxymethyl 2 hydroxymuconate delta isomerase (CMHMI), EC 5.3.3.10
   5-Carboxymethyl-2-hydroxymuconate -> 5-Carboxy-2-oxohept-3-enedioate  (cytosol)

5. 5 carboxy 2 oxohept 3 enedioate decarboxylation (OPTCCL)
   H+ + 5-Carboxy-2-oxohept-3-enedioate -> CO2 + 2-Hydroxyhepta-2-4-dienedioate  (cytosol)
   Genes: WP_092592631.1

6. 2hh24dd hydratase (2HH24DDH)
   H2O + 2-Hydroxyhepta-2-4-dienedioate -> 4-Hydroxy-2-ketopimelate  (cytosol)

7. 4h2kpi Lyase (4H2KPILY), EC 4.1.2.52
   4-Hydroxy-2-ketopimelate -> Pyruvate + Succinic semialdehyde  (cytosol)